Organism: Exophiala xenobiotica. Proteins placed by automatic annotation (unreviewed entries).

Sub-pathway: sirohydrochlorin from precorrin-2
Step 1 of 1: precorrin-2 dehydrogenase (EC 1.3.1.76). Genes: PV05_03102 (A0A0D2D8H8)
  precorrin-2 + NAD(+) = sirohydrochlorin + NADH + 2 H(+) [RHEA:15613]

Pathway: siroheme biosynthesis (porphyrin-containing compound metabolism) in Exophiala xenobiotica.
